Organism: Solanum lycopersicum
Source: MapMan bin assignment (PLAZA 5.0)

Genes assigned to this bin (1):
- Solyc03g007100.3

MapMan bin: RNA processing > RNA 3'-end processing > mRNA polyadenylation > Cleavage and Polyadenylation Specificity Factor (CPSF) complex > component CPSF160/Yhh1
Identifier: 16.3.1.2.1
Parent bin: RNA processing > RNA 3'-end processing > mRNA polyadenylation > Cleavage and Polyadenylation Specificity Factor (CPSF) complex
